Clusters of the STRING functional association network
Organism: Natronorubrum daqingense

Mixed, incl. Large ribosomal subunit, and Ribosomal protein L5 domain superfamily: rpl2, rps17, rpl5, APX96315.1, rpl6, rpl30, rpl15
Mixed, incl. Translation regulation, and 50S ribosomal protein L30e-like: rpl1, rpl10, rpl3, rpl29, rpl7ae
Translational termination, and Translation initiation factor activity: APX95343.1, eif2b, prf1, eif1a-2, APX97938.1, eif2g
Nucleoside binding, and RNA polymerase Rpb1, domain 5: APX97301.1, rpoB, APX97303.1, rpoA2, nusA
Mixed, incl. Box C/D RNP complex, and Ribonucleoprotein complex binding: flpA, APX96117.1, APX96164.1, rps8e, APX97282.1, eif6, rlmE, APX97868.1
Protein targeting: srp19, secY, secE, srp54, ftsY
Mixed, incl. Pseudouridine synthesis, and rRNA processing: APX95263.1, nop10, truD, APX96002.1, APX96021.1, truB, tmcA, APX96603.1, ksgA, APX96766.1, dphB, APX96859.1, APX96899.1, APX96942.1, rtcA, APX98219.1, engB, APX97524.1, APX97527.1, APX97809.1, APX97981.1, truA
Mixed, incl. rRNA processing, and Peptidyl-diphthamide metabolic process: APX95263.1, nop10, APX96002.1, APX96021.1, truB, tmcA, APX96603.1, APX96766.1, dphB, APX96859.1, rtcA, APX98219.1, APX97524.1, APX97527.1, APX97809.1, APX97981.1
Mixed, incl. Preribosome, and RIO kinase: APX95263.1, tmcA, APX96859.1, rtcA, APX97524.1, APX97527.1, APX97981.1
Peptidyl-diphthamide metabolic process, and ELP3/YhcC: APX96002.1, APX96603.1, APX96766.1, dphB, APX98219.1
Mixed, incl. tRNA pseudouridine synthesis, and rRNA modification: truD, ksgA, APX96899.1, APX96942.1, engB, truA
tRNA aminoacylation for protein translation: valS, APX95522.1, APX95657.1, APX96671.1, tyrS, thrS, APX96952.1, argS, serS, trpS, APX97484.1, pheT, APX97534.1, APX97581.1, alaS, ileS, hisS
aminoacyl-tRNA editing activity, and tRNA synthetase class II core domain (G, H, P, S and T): valS, APX95657.1, APX96671.1, thrS, APX96952.1, argS, serS, APX97534.1, APX97581.1, alaS, ileS, hisS
Aminoacyl-tRNA synthetase, class Ia: valS, APX95657.1, argS, APX97534.1, ileS
tRNA synthetases class I (W and Y), and phenylalanyl-tRNA aminoacylation: APX95522.1, tyrS, trpS, APX97484.1, pheT
Protein folding, and Proteasomal protein catabolic process: APX95250.1, APX98092.1, pan, psmB, psmA, APX95987.1, APX96078.1, APX96084.1, APX96106.1, grpE, dnaK, dnaJ, APX96584.1, APX97351.1, APX98267.1, APX97950.1, APX98303.1, pan-2
Protein folding: APX98092.1, APX95987.1, APX96078.1, APX96084.1, APX96106.1, grpE, dnaK, dnaJ, APX97351.1, APX98267.1
Chaperone: APX96106.1, grpE, dnaK, dnaJ, APX98267.1
Proteasome: pan, psmB, psmA, APX97950.1, pan-2
Basal transcription factors, and DNA-directed RNA polymerase: tfb, tfe, APX95552.1, APX95725.1, rpoP, rpoL, APX96104.1, tfb-3, rpoN, rpoK, tfb-5, rpoH, APX97386.1, APX97617.1, tbp
DNA-directed RNA polymerase, and Transcription regulator complex: tfe, APX95552.1, APX95725.1, rpoP, rpoL, APX96104.1, rpoN, rpoK, rpoH, tbp
RNA polymerase: rpoP, rpoL, rpoN, rpoK, rpoH
DNA replication, and DNA damage: APX98088.1, APX95227.1, APX95231.1, rnhB, topA, nth, fen, APX95791.1, lig, APX96094.1, dbh, rfcL, radB, gyrA, gyrB, top6B, top6A, mutS, APX96445.1, APX96455.1, priS, APX96572.1, nfo, APX98208.1, mutL, mutS-2, uvrA, APX97369.1, cdc6, uvrB, uvrC, ligA, polC, APX97606.1, polB, rfc, APX97662.1, priL, pcn, radA
DNA replication, and Topoisomerase: APX98088.1, APX95227.1, rnhB, topA, fen, APX95791.1, rfcL, gyrA, gyrB, top6B, top6A, APX96455.1, priS, APX98208.1, APX97369.1, cdc6, polC, APX97606.1, polB, rfc, APX97662.1, priL, pcn, radA
DNA replication, and Intein: APX98088.1, APX95227.1, fen, APX95791.1, rfcL, priS, APX98208.1, APX97369.1, cdc6, polC, APX97606.1, polB, rfc, APX97662.1, priL, pcn, radA
DNA replication: APX95227.1, fen, APX95791.1, rfcL, priS, APX97369.1, polC, APX97606.1, polB, priL, pcn
DNA polymerase type-B family, and Replisome: APX95227.1, APX95791.1, priS, APX97369.1, priL
Topoisomerase: topA, gyrA, gyrB, top6B, top6A
DNA damage, and Helix-hairpin-helix, base-excision DNA repair, C-terminal: APX95231.1, nth, lig, APX96094.1, dbh, radB, mutS, APX96445.1, APX96572.1, nfo, mutL, mutS-2, uvrA, uvrB, uvrC, ligA
DNA damage: lig, dbh, radB, mutS, mutL, mutS-2, uvrA, uvrB, uvrC, ligA
DNA repair complex: mutL, mutS-2, uvrA, uvrB, uvrC
Helix-hairpin-helix, base-excision DNA repair, C-terminal, and Endodeoxyribonuclease activity, producing 5-phosphomonoesters: APX95231.1, nth, APX96094.1, APX96445.1, nfo
Mixed, incl. Protein acylation, and Radical SAM superfamily: APX95171.1, APX96300.1, APX96470.1, taw1, taw2
Mostly uncharacterized, incl. Cilium, and DHH phosphoesterase superfamily: APX98082.1, APX95264.1, APX95576.1, APX95577.1, APX95578.1, APX95687.1, APX95688.1, APX95786.1, APX95814.1, APX95835.1, APX95892.1, APX95893.1, APX98139.1, APX96020.1, APX98146.1, APX96096.1, APX96153.1, APX96154.1, APX96332.1, APX96344.1, APX96374.1, APX96448.1, APX96468.1, APX96515.1, APX96573.1, APX96632.1, APX96715.1, APX96893.1, APX96894.1, APX96938.1, APX96972.1, APX98225.1, APX97245.1, APX97246.1, endA, APX97546.1, APX97585.1, APX97607.1, APX97608.1, APX97609.1, BB347_RS14175, APX97704.1, APX97940.1, APX97989.1, APX98307.1
Mostly uncharacterized, incl. Cilium, and DHH phosphoesterase superfamily: APX98082.1, APX95264.1, APX95578.1, APX95814.1, APX95835.1, APX95892.1, APX95893.1, APX98139.1, APX96020.1, APX98146.1, APX96096.1, APX96153.1, APX96154.1, APX96332.1, APX96344.1, APX96374.1, APX96448.1, APX96468.1, APX96515.1, APX96573.1, APX96632.1, APX96715.1, APX96893.1, APX96894.1, APX96938.1, APX96972.1, APX98225.1, APX97245.1, APX97246.1, endA, APX97546.1, APX97585.1, APX97607.1, APX97608.1, APX97609.1, BB347_RS14175, APX97704.1, APX97940.1, APX98307.1
Mostly uncharacterized, incl. Cilium, and Protein of unknown function (DUF555): APX95264.1, APX95814.1, APX95835.1, APX95892.1, APX98139.1, APX96020.1, APX98146.1, APX96096.1, APX96153.1, APX96154.1, APX96332.1, APX96374.1, APX96468.1, APX96573.1, APX96632.1, APX96715.1, APX96893.1, APX96894.1, APX96938.1, APX98225.1, APX97245.1, APX97246.1, endA, APX97546.1, APX97607.1, APX97608.1, APX97609.1, BB347_RS14175, APX97704.1, APX98307.1
Mixed, incl. Cilium, and Protein of unknown function (DUF555): APX95264.1, APX95835.1, APX95892.1, APX98139.1, APX96020.1, APX98146.1, APX96096.1, APX96153.1, APX96154.1, APX96332.1, APX96374.1, APX96573.1, APX96715.1, APX96893.1, APX96894.1, APX96938.1, APX98225.1, APX97245.1, APX97246.1, APX97607.1, APX97608.1, APX97609.1, BB347_RS14175, APX97704.1
Mixed, incl. Cilium, and PRC-barrel domain: APX95264.1, APX95892.1, APX98139.1, APX96020.1, APX96332.1, APX96374.1, APX96573.1, APX96715.1, APX96893.1, APX96894.1, APX96938.1, APX97245.1, APX97246.1, APX97607.1, APX97608.1, APX97609.1, BB347_RS14175, APX97704.1
Mixed, incl. Cilium, and PRC-barrel domain: APX95264.1, APX95892.1, APX96020.1, APX96374.1, APX96573.1, APX96715.1, APX96893.1, APX96894.1, APX96938.1, APX97245.1, APX97246.1, APX97704.1
Mixed, incl. PRC-barrel domain, and Hexosyltransferase activity: APX95264.1, APX95892.1, APX96020.1, APX96715.1, APX96938.1, APX97245.1, APX97246.1
